Organism: Cenchrus purpureus
Source: MapMan bin assignment (PLAZA 5.0)

Lysine decarboxylase (2):
GWHGAORA020559, GWHGAORA050260

MapMan bin: Polyamine metabolism > cadaverine biosynthesis
Identifier: 8.3
Parent bin: Polyamine metabolism
Child terms with annotated genes: Polyamine metabolism > cadaverine biosynthesis > lysine decarboxylase (2)
